FMN biosynthesis in Nitrosomonas communis

Class: Cofactor biosynthesis. Proteins placed by automatic annotation (unreviewed entries).

Sub-pathway: FMN from riboflavin (ATP route)
Step 1 of 1: riboflavin kinase (EC 2.7.1.26); FAD synthase (EC 2.7.7.2). Genes: AAW31_18235 (A0A0F7KK69), SAMN05421863_100977 (A0A1I4MDV3)
  riboflavin + ATP = FMN + ADP + H(+) [RHEA:14357]
  FMN + ATP + H(+) = FAD + diphosphate [RHEA:17237]
